NADH dehydrogenase in Butyricimonas faecalis H184

Genome GCF_003991565.1 (Bacteroidota); 13 of 15 orthologous groups present.

- NuoB, NADH:ubiquinone oxidoreductase 20 kD subunit (chain B) or related Fe-S oxidoreductase (COG0377; EC 7.1.1.2): D8S85_RS07125 (WP_106480108.1, 187 aa)
  a ubiquinone + NADH + 5 H(+)(in) = a ubiquinol + NAD(+) + 4 H(+)(out)
- NuoD, NADH:ubiquinone oxidoreductase 49 kD subunit (chain D) (COG0649; EC 7.1.1.2): D8S85_RS07130 (WP_106480109.1, 541 aa)
  a ubiquinone + NADH + 5 H(+)(in) = a ubiquinol + NAD(+) + 4 H(+)(out)
- NuoK, NADH:ubiquinone oxidoreductase subunit 11 or 4L (chain K) (COG0713; EC 7.1.1.2): D8S85_RS07150 (WP_106625006.1, 109 aa)
  a ubiquinone + NADH + 5 H(+)(in) = a ubiquinol + NAD(+) + 4 H(+)(out)
- NuoA, NADH:ubiquinone oxidoreductase subunit 3 (chain A) (COG0838; EC 7.1.1.2): D8S85_RS07120 (WP_106480107.1, 116 aa)
  a ubiquinone + NADH + 5 H(+)(in) = a ubiquinol + NAD(+) + 4 H(+)(out)
- NuoJ, NADH:ubiquinone oxidoreductase subunit 6 (chain J) (COG0839; EC 7.1.1.2): D8S85_RS07145 (WP_106480112.1, 170 aa)
  a ubiquinone + NADH + 5 H(+)(in) = a ubiquinol + NAD(+) + 4 H(+)(out)
- NuoC, NADH:ubiquinone oxidoreductase 27 kD subunit (chain C) (COG0852; EC 7.1.1.2): D8S85_RS07130 (WP_106480109.1, 541 aa)
  a ubiquinone + NADH + 5 H(+)(in) = a ubiquinol + NAD(+) + 4 H(+)(out)
- NuoH, NADH:ubiquinone oxidoreductase subunit 1 (chain H) (COG1005; EC 7.1.1.2): D8S85_RS07135 (WP_106480110.1, 358 aa)
  a ubiquinone + NADH + 5 H(+)(in) = a ubiquinol + NAD(+) + 4 H(+)(out)
- NuoN, NADH:ubiquinone oxidoreductase subunit 2 (chain N) (COG1007; EC 7.1.1.2): D8S85_RS07165 (WP_127074918.1, 473 aa)
  a ubiquinone + NADH + 5 H(+)(in) = a ubiquinol + NAD(+) + 4 H(+)(out)
- NuoM, NADH:ubiquinone oxidoreductase subunit 4 (chain M) (COG1008; EC 7.1.1.2): D8S85_RS07160 (WP_106480115.1, 498 aa)
  a ubiquinone + NADH + 5 H(+)(in) = a ubiquinol + NAD(+) + 4 H(+)(out)
- NuoL, Membrane H+-translocase/NADH:ubiquinone oxidoreductase subunit 5 (chain L)/Multisubunit Na+/H+ antiporter, MnhA subunit (COG1009; EC 7.1.1.2): D8S85_RS07155 (WP_106480114.1, 634 aa)
  a ubiquinone + NADH + 5 H(+)(in) = a ubiquinol + NAD(+) + 4 H(+)(out)
- NuoI, Formate hydrogenlyase subunit 6/NADH:ubiquinone oxidoreductase 23 kD subunit (chain I) (COG1143; EC 7.1.1.2): D8S85_RS00140 (WP_106624261.1, 287 aa), D8S85_RS03035 (WP_106624809.1, 140 aa), D8S85_RS07140 (WP_106480111.1, 150 aa), D8S85_RS07400 (WP_106480159.1, 596 aa), D8S85_RS08750 (WP_106480374.1, 56 aa), D8S85_RS09010 (WP_106480417.1, 473 aa), D8S85_RS09125 (WP_027202850.1, 75 aa)
  a ubiquinone + NADH + 5 H(+)(in) = a ubiquinol + NAD(+) + 4 H(+)(out)
- NuoF, NADH:ubiquinone oxidoreductase, NADH-binding 51 kD subunit (chain F) (COG1894; EC 7.1.1.2): D8S85_RS07400 (WP_106480159.1, 596 aa)
  a ubiquinone + NADH + 5 H(+)(in) = a ubiquinol + NAD(+) + 4 H(+)(out)
- NuoE, NADH:ubiquinone oxidoreductase 24 kD subunit (chain E) (COG1905; EC 7.1.1.2): D8S85_RS07410 (WP_106480161.1, 158 aa), D8S85_RS08990 (WP_106480414.1, 82 aa), D8S85_RS09005 (WP_228423173.1, 85 aa)
  a ubiquinone + NADH + 5 H(+)(in) = a ubiquinol + NAD(+) + 4 H(+)(out)
Not found in this genome: NuoG (COG1034), NDUFA12 (COG3761)
